Cell cycle organisation > mitosis and meiosis > chromatin condensation > condensin II complex > component CAP-H2
Brassica rapa, MapMan bin assignment (PLAZA 5.0)

Identifier: 13.3.1.3.3
Parent bin: Cell cycle organisation > mitosis and meiosis > chromatin condensation > condensin II complex

Genes assigned to this bin (2):
- BraA05t22110Z
- BraA01t03817Z
